Glyoxylate and dicarboxylate metabolism - Lytechinus pictus (painted urchin)
KEGG pathway lpic00630
Organism: Lytechinus pictus (painted urchin) (Eukaryotes > Animals > other Deuterostomes > Echinoderms)
Genes are placed on KEGG's reference pathway by orthology. The organism may not use every step.
Class: Metabolism > Carbohydrate metabolism

Propanoyl-CoA metabolism, propanoyl-CoA => succinyl-CoA (module M00741, complete in this genome):
1. Propanoyl-CoA => (S)-Methylmalonyl-CoA. ATP + Propanoyl-CoA + HCO3- <=> ADP + Orthophosphate + (S)-Methylmalonyl-CoA (R01859, EC 6.4.1.3). Catalysed by propionyl-CoA carboxylase alpha subunit: 129279260, 129279593; propionyl-CoA carboxylase beta subunit: 129279158.
2. (S)-Methylmalonyl-CoA => (R)-Methylmalonyl-CoA. (R)-Methylmalonyl-CoA <=> (S)-Methylmalonyl-CoA (R02765, EC 5.1.99.1). Catalysed by methylmalonyl-CoA/ethylmalonyl-CoA epimerase: 129261915.
3. (R)-Methylmalonyl-CoA <=> Succinyl-CoA (R00833, EC 5.4.99.2). Catalysed by methylmalonyl-CoA mutase: 129275277, 129275284.

Photorespiration (module M00532, partly present):
1. D-Ribulose 1,5-bisphosphate => 2-Phosphoglycolate + 3-Phospho-D-glycerate. Reaction R03140. No gene is listed for this step.
2. 2-Phosphoglycolate => Glycolate. 2-Phosphoglycolate + H2O <=> Glycolate + Orthophosphate (R01334, EC 3.1.3.18). Catalysed by phosphoglycolate phosphatase: 129268134, 129268135.
3. Glycolate + Oxygen <=> Glyoxylate + Hydrogen peroxide (R00475, EC 1.1.3.15). Catalysed by (S)-2-hydroxy-acid oxidase: 129253897, 129254132, 129254153, 129254171, 129264434, 129264435, 129264437, 129264438, 129272466, 129272477, 129274274, 129274913, 129274951, 129275268, 129278547, 129278636, 129278657, 129278668, 129284238, 129284240.
4. Hydrogen peroxide => Oxygen. 2 Hydrogen peroxide <=> Oxygen + 2 H2O (R00009, EC 1.11.1.6). Catalysed by catalase: 129283193.
5. From the product of step 3: Glyoxylate + L-Glutamate => 2-Oxoglutarate + Glycine. Glycine + 2-Oxoglutarate <=> Glyoxylate + L-Glutamate (R00372, EC 2.6.1.44). Catalysed by alanine-glyoxylate transaminase / (R)-3-amino-2-methylpropionate-pyruvate transaminase: 129253875; alanine-glyoxylate transaminase / serine-glyoxylate transaminase / serine-pyruvate transaminase: 129276563.
- Alternative to step 5: Glyoxylate => Glycine. L-Alanine + Glyoxylate <=> Pyruvate + Glycine (R00369, EC 2.6.1.44). Catalysed by alanine-glyoxylate transaminase / (R)-3-amino-2-methylpropionate-pyruvate transaminase: 129253875; alanine-glyoxylate transaminase / serine-glyoxylate transaminase / serine-pyruvate transaminase: 129276563.
6. Glycine => L-Serine. 5,10-Methylenetetrahydrofolate + Glycine + H2O <=> Tetrahydrofolate + L-Serine (R00945, EC 2.1.2.1). Catalysed by glycine hydroxymethyltransferase: 129255556, 129257140, 129269092.
7. L-Serine + Glyoxylate <=> Hydroxypyruvate + Glycine (R00588, EC 2.6.1.45). Catalysed by alanine-glyoxylate transaminase / serine-glyoxylate transaminase / serine-pyruvate transaminase: 129276563.
8. Hydroxypyruvate => D-Glycerate. D-Glycerate + NAD+ <=> Hydroxypyruvate + NADH + H+ (R01388, EC 1.1.1.81). Catalysed by glyoxylate/hydroxypyruvate reductase: 129282119. Alternatively: D-Glycerate + NADP+ <=> Hydroxypyruvate + NADPH + H+ (R01392, EC 1.1.1.79, 1.1.1.81). Catalysed by glyoxylate/hydroxypyruvate reductase: 129282119; glyoxylate/succinic semialdehyde reductase: 129261504.
9. D-Glycerate => 3-Phospho-D-glycerate. Reaction R01514. No gene is listed for this step.
10. From the product of step 7: Glycine => Ammonia. Glycine + Tetrahydrofolate + NAD+ <=> 5,10-Methylenetetrahydrofolate + Ammonia + CO2 + NADH + H+ (R01221, EC 1.4.1.27). Catalysed by glycine cleavage system P protein (glycine dehydrogenase): 129270820; glycine cleavage system H protein: 129254259.

Glyoxylate cycle (module M00012, partly present):
1. Acetyl-CoA + Oxaloacetate <=> Citrate. Citrate + CoA <=> Acetyl-CoA + H2O + Oxaloacetate (R00351, EC 2.3.3.1). Catalysed by citrate synthase: 129275185.
2. Citrate <=> cis-Aconitate. Citrate <=> cis-Aconitate + H2O (R01325, EC 4.2.1.3). Catalysed by aconitate hydratase: 129256879.
3. cis-Aconitate <=> Isocitrate. Isocitrate <=> cis-Aconitate + H2O (R01900, EC 4.2.1.3). Catalysed by aconitate hydratase: 129256879.
4. Isocitrate => Glyoxylate. Reaction R00479. No gene is listed for this step.
5. Acetyl-CoA + Glyoxylate => (S)-Malate. Reaction R00472 or R00473 then R10612. No gene is listed for this step.
6. (S)-Malate <=> Oxaloacetate. (S)-Malate + NAD+ <=> Oxaloacetate + NADH + H+ (R00342, EC 1.1.1.37). Catalysed by malate dehydrogenase: 129265055; malate dehydrogenase: 129254414.

Further reactions:
- Acetyl-CoA => Acetoacetyl-CoA. 2 Acetyl-CoA <=> CoA + Acetoacetyl-CoA (R00238, EC 2.3.1.9). Catalysed by acetyl-CoA C-acetyltransferase: 129258735, 129259177.
- (2S)-Ethylmalonyl-CoA <=> (2R)-Ethylmalonyl-CoA (R09979, EC 5.1.99.1). Catalysed by methylmalonyl-CoA/ethylmalonyl-CoA epimerase: 129261915.
- Glycolate <=> Glyoxylate. Glycolate + NADP+ <=> Glyoxylate + NADPH + H+ (R00465, EC 1.1.1.79). Catalysed by glyoxylate/hydroxypyruvate reductase: 129282119; glyoxylate/succinic semialdehyde reductase: 129261504.
- L-Glutamate => L-Glutamine. ATP + L-Glutamate + Ammonia <=> ADP + Orthophosphate + L-Glutamine (R00253, EC 6.3.1.2). Catalysed by glutamine synthetase: 129277671, 129277678.
- Hydroxypyruvate <=> 2-Hydroxy-3-oxopropanoate (R01394, EC 5.3.1.22). Catalysed by hydroxypyruvate isomerase: 129271417, 129271425.
- D-Glycerate => 2-Phospho-D-glycerate. D-Glycerate + ATP <=> 2-Phospho-D-glycerate + ADP (R08572, EC 2.7.1.165). Catalysed by glycerate 2-kinase: 129257846.
- Acetate => Acetyl-CoA. ATP + Acetate + CoA <=> AMP + Diphosphate + Acetyl-CoA (R00235, EC 6.2.1.1). Catalysed by acetyl-CoA synthetase: 129265020.
- 4-Hydroxy-2-oxoglutarate <=> Pyruvate + Glyoxylate (R00470, EC 4.1.3.16). Catalysed by 4-hydroxy-2-oxoglutarate aldolase: 129273310, 129273313.
- N-Formylderivatives => Formate. L-Formylkynurenine + H2O <=> Formate + L-Kynurenine (R01959, EC 3.5.1.9). Catalysed by arylformamidase: 129278112.

Modules complete in this genome:
- Propanoyl-CoA metabolism, propanoyl-CoA => succinyl-CoA (M00741)
